One subsystem of Path2Models BMID000000140306, a genome-scale metabolic model of Paenibacillus terrae (strain HPL-003): 4 reactions and 6 genes.
The model assigns no subsystems; reactions are grouped by the KEGG pathway of their KEGG reaction, so a group may be only a fragment of its pathway. Arrows are two-way because the pipeline did not curate directions.

reaction | equation | compartment | EC | gene rule | PMID
dTDP-6-deoxy-L-talose:NADP+ 4-oxidoreductase | H(+) + dTDP-4-dehydro-6-deoxy-L-mannose(2-) + NADPH <-> NADP(+) + dTDP-6-deoxy-beta-L-mannose | intracellular | 1.1.1.133, 1.1.1.134 | HPL003_01005 or HPL003_04120 | -
dTDP-4-dehydro-6-deoxy-D-glucose 3,5-epimerase | dTDP-4-dehydro-6-deoxy-L-mannose(2-) <-> dTDP-4-dehydro-6-deoxy-alpha-D-glucose | intracellular | 5.1.3.13 | HPL003_04130 | -
dTDPglucose 4,6-hydro-lyase | H2O + dTDP-4-dehydro-6-deoxy-alpha-D-glucose <-> dTDP-alpha-D-glucose | intracellular | 4.2.1.46 | HPL003_04125 | -
dTTP:alpha-D-glucose-1-phosphate thymidylyltransferase | H(+) + diphosphate(3-) + dTDP-alpha-D-glucose <-> H(+) + dTTP(3-) + alpha-D-glucose 1-phosphate(2-) | intracellular | 2.7.7.24, 2.7.7.33 | HPL003_01060 or HPL003_04135 | -

Genes: HPL003_01005, HPL003_04120, HPL003_04130, HPL003_04125, HPL003_01060, HPL003_04135

Subsystem: Polyketide sugar unit biosynthesis